A KEGG organism pathway
Organism: Anthonomus grandis grandis (boll weevil) (Eukaryotes > Animals > Insects > Coleoptera)
Derived from the reference map by orthology, which does not show that the pathway is active here.

Reaction sequence 1
1) L-Methionine => S-Adenosyl-L-methionine. Orthophosphate + Diphosphate + S-Adenosyl-L-methionine <=> ATP + L-Methionine + H2O (R00177, EC 2.5.1.6). Catalysed by S-adenosylmethionine synthetase: 126733938.
2) S-Adenosyl-L-methionine => S-Adenosyl-L-homocysteine. S-Adenosyl-L-methionine + DNA cytosine <=> S-Adenosyl-L-homocysteine + 5-Methylcytosine in DNA (R04858, EC 2.1.1.37). Catalysed by DNA (cytosine-5)-methyltransferase 1: 126744148.
3) S-Adenosyl-L-homocysteine => L-Homocysteine. S-Adenosyl-L-homocysteine + H2O <=> Adenosine + L-Homocysteine (R00192, EC 3.13.2.1). Catalysed by adenosylhomocysteinase: 126744044, 126748164.
4) L-Serine + L-Homocysteine => L-Cystathionine. L-Serine + L-Homocysteine <=> L-Cystathionine + H2O (R01290, EC 4.2.1.22). Catalysed by cystathionine beta-synthase: 126738997, 126741131, 126750087, 126750088.

Reaction sequence 2 (genes listed for only part of it)
1) L-Methionine => S-Adenosyl-L-methionine. Reaction R00177 (126733938), as in step 1 of reaction sequence 1.
2) S-Adenosyl-L-methionine => S-Adenosylmethioninamine. S-Adenosyl-L-methionine + H+ <=> S-Adenosylmethioninamine + CO2 (R00178, EC 4.1.1.50). Catalysed by S-adenosylmethionine decarboxylase: 126734786.
3) S-Adenosylmethioninamine => 5'-Methylthioadenosine. S-Adenosylmethioninamine + Putrescine <=> 5'-Methylthioadenosine + Spermidine (R01920, EC 2.5.1.16). Catalysed by spermidine synthase: 126740674.
4) 5'-Methylthioadenosine => 5-Methylthio-D-ribose. Reaction R01401. No gene is listed for this step.
5) 5-Methylthio-D-ribose => S-Methyl-5-thio-D-ribose 1-phosphate. Reaction R04143. No gene is listed for this step.
Alternative to steps 4-5: 5'-Methylthioadenosine => S-Methyl-5-thio-D-ribose 1-phosphate. 5'-Methylthioadenosine + Orthophosphate <=> Adenine + S-Methyl-5-thio-D-ribose 1-phosphate (R01402, EC 2.4.2.28). Catalysed by 5'-methylthioadenosine phosphorylase: 126738484, 126747905.
6) S-Methyl-5-thio-D-ribose 1-phosphate <=> S-Methyl-5-thio-D-ribulose 1-phosphate (R04420, EC 5.3.1.23). Catalysed by methylthioribose-1-phosphate isomerase: 126746757.
7) S-Methyl-5-thio-D-ribulose 1-phosphate => 2,3-Diketo-5-methylthiopentyl-1-phosphate. S-Methyl-5-thio-D-ribulose 1-phosphate <=> 2,3-Diketo-5-methylthiopentyl-1-phosphate + H2O (R07392, EC 4.2.1.109). Catalysed by methylthioribulose-1-phosphate dehydratase: 126750676.
8) 2,3-Diketo-5-methylthiopentyl-1-phosphate => 2-Hydroxy-3-keto-5-methylthiopentenyl-1-phosphate. Reaction R07393. No gene is listed for this step.
9) 2-Hydroxy-3-keto-5-methylthiopentenyl-1-phosphate => 1,2-Dihydroxy-5-(methylthio)pent-1-en-3-one. Reaction R07394. No gene is listed for this step.
10) 1,2-Dihydroxy-5-(methylthio)pent-1-en-3-one => 4-Methylthio-2-oxobutanoic acid. 1,2-Dihydroxy-5-(methylthio)pent-1-en-3-one + Oxygen <=> 4-Methylthio-2-oxobutanoic acid + Formate (R07364, EC 1.13.11.54). Catalysed by 1,2-dihydroxy-3-keto-5-methylthiopentene dioxygenase: Adi1 (126747871), 126747872.
11) 4-Methylthio-2-oxobutanoic acid => L-Methionine. 4-Methylthio-2-oxobutanoic acid + L-Glutamate <=> L-Methionine + 2-Oxoglutarate (R07396, EC 2.6.1.5). Catalysed by tyrosine aminotransferase: 126745513.

Further reactions
L-Cystathionine => L-Homocysteine. L-Cystathionine + H2O <=> L-Homocysteine + Ammonia + Pyruvate (R01286, EC 4.4.1.13). Catalysed by kynurenine---oxoglutarate transaminase / cysteine-S-conjugate beta-lyase / glutamine---phenylpyruvate transaminase: 126742784.
L-Cystathionine <=> L-Cysteine. L-Cystathionine + H2O <=> L-Cysteine + Ammonia + 2-Oxobutanoate (R01001, EC 4.4.1.1). Catalysed by cystathionine gamma-lyase: 126742190.
S-Adenosyl-L-methionine => S-Adenosyl-L-homocysteine. S-Adenosyl-L-methionine + Glycine <=> S-Adenosyl-L-homocysteine + Sarcosine (R00367, EC 2.1.1.20). Catalysed by glycine N-methyltransferase: 126738531.
S-Adenosylmethioninamine => 5'-Methylthioadenosine. S-Adenosylmethioninamine + Spermidine <=> 5'-Methylthioadenosine + Spermine (R02869, EC 2.5.1.22). Catalysed by spermine synthase: 126750588.
1,2-Dihydroxy-5-(methylthio)pent-1-en-3-one => 3-(Methylthio)propanoate. 1,2-Dihydroxy-5-(methylthio)pent-1-en-3-one + Oxygen <=> 3-(Methylthio)propanoate + Formate + CO (R07363, EC 1.13.11.53). Catalysed by 1,2-dihydroxy-3-keto-5-methylthiopentene dioxygenase: Adi1, 126747872.
L-Homocysteine => L-Methionine. S-Methyl-L-methionine + L-Homocysteine <=> 2 L-Methionine (R11063, EC 2.1.1.10). Catalysed by homocysteine S-methyltransferase: 126734806.
2-Oxobutanoate <=> (S)-2-Aminobutanoate. (S)-2-Aminobutanoate + 2-Oxoglutarate <=> 2-Oxobutanoate + L-Glutamate (R10991, EC 2.6.1.42). Catalysed by branched-chain amino acid aminotransferase: Bcat (126734609).
(S)-2-Aminobutanoate => gamma-L-Glutamyl-L-2-aminobutyrate. ATP + L-Glutamate + (S)-2-Aminobutanoate <=> ADP + Orthophosphate + gamma-L-Glutamyl-L-2-aminobutyrate (R10993, EC 6.3.2.2). Catalysed by glutamate---cysteine ligase catalytic subunit: 126745625; glutamate---cysteine ligase regulatory subunit: Gclm (126736474).
gamma-L-Glutamyl-L-2-aminobutyrate => Ophthalmate. ATP + gamma-L-Glutamyl-L-2-aminobutyrate + Glycine <=> ADP + Orthophosphate + Ophthalmate (R10994, EC 6.3.2.3). Catalysed by glutathione synthase: 126750105.
2-Oxobutanoate <=> (S)-2-Aminobutanoate. L-Alanine + 2-Oxobutanoate <=> Pyruvate + (S)-2-Aminobutanoate (R10992, EC 2.6.1.44). Catalysed by alanine-glyoxylate transaminase / (R)-3-amino-2-methylpropionate-pyruvate transaminase: 126735200.
L-Cysteine <=> Pyruvate. L-Cysteine + H2O <=> Hydrogen sulfide + Pyruvate + Ammonia (R00782, EC 4.4.1.1, 4.4.1.13). Catalysed by kynurenine---oxoglutarate transaminase / cysteine-S-conjugate beta-lyase / glutamine---phenylpyruvate transaminase: 126742784; cystathionine gamma-lyase: 126742190.
L-Cysteine => 3-Sulfino-L-alanine. L-Cysteine + Oxygen <=> 3-Sulfino-L-alanine (R00893, EC 1.13.11.20). Catalysed by cysteine dioxygenase: 126742964.
3-Sulfino-L-alanine => 3-Sulfinylpyruvate. 3-Sulfino-L-alanine + 2-Oxoglutarate <=> 3-Sulfinylpyruvate + L-Glutamate (R02619, EC 2.6.1.1). Catalysed by aspartate aminotransferase, cytoplasmic: Got1 (126743926); aspartate aminotransferase, mitochondrial: Got2 (126745800), 126749414, 126750387.
Mercaptopyruvate => 3-Mercaptolactate. 3-Mercaptolactate + NAD+ <=> Mercaptopyruvate + NADH + H+ (R03104, EC 1.1.1.27). Catalysed by L-lactate dehydrogenase: 126734579, 126736510.
L-Cysteine <=> Mercaptopyruvate. L-Cysteine + 2-Oxoglutarate <=> Mercaptopyruvate + Glutamate (R00896, EC 2.6.1.1). Catalysed by aspartate aminotransferase, cytoplasmic: Got1; aspartate aminotransferase, mitochondrial: Got2, 126749414, 126750387.
L-Cysteate <=> 3-Sulfopyruvate. L-Cysteate + 2-Oxoglutarate <=> 3-Sulfopyruvate + L-Glutamate (R02433, EC 2.6.1.1). Catalysed by aspartate aminotransferase, cytoplasmic: Got1; aspartate aminotransferase, mitochondrial: Got2, 126749414, 126750387.
L-Cystine => Thiocysteine. L-Cystine + H2O <=> Pyruvate + Ammonia + Thiocysteine (R02408, EC 4.4.1.1, 4.4.1.13). Catalysed by kynurenine---oxoglutarate transaminase / cysteine-S-conjugate beta-lyase / glutamine---phenylpyruvate transaminase: 126742784; cystathionine gamma-lyase: 126742190.
O-Phospho-L-serine <=> 3-Phosphonooxypyruvate. O-Phospho-L-serine + 2-Oxoglutarate <=> 3-Phosphonooxypyruvate + L-Glutamate (R04173, EC 2.6.1.52). Catalysed by phosphoserine aminotransferase: 126741178, 126741293.
3-Phosphonooxypyruvate <=> 3-Phospho-D-glycerate. 3-Phospho-D-glycerate + NAD+ <=> 3-Phosphonooxypyruvate + NADH + H+ (R01513, EC 1.1.1.95). Catalysed by D-3-phosphoglycerate dehydrogenase / 2-oxoglutarate reductase: 126740264.
(2R)-3-Sulfolactate <=> 3-Sulfopyruvate. (2R)-3-Sulfolactate + NAD+ <=> 3-Sulfopyruvate + NADH + H+ (R07136, EC 1.1.1.37). Catalysed by malate dehydrogenase: Mdh1 (126744501); malate dehydrogenase: 126735226, 126735714, 126742511, 126742976, Mdh2 (126745362).

Compounds on the reference map, across all species
S-Adenosyl-L-methionine; S-Adenosyl-L-homocysteine; Pyruvate; L-Alanine; L-Aspartate; Glutathione; Sulfate; L-Serine; L-Methionine; Sulfite; L-Cysteine; 2-Oxobutanoate; L-Homocysteine; 5'-Methylthioadenosine; 3-Phospho-D-glycerate; L-Homoserine; Hydrogen sulfide; Methanethiol; L-Aspartate 4-semialdehyde; L-Cystine; L-Cysteate; 3-Sulfino-L-alanine; D-Cysteine; Mercaptopyruvate; O-Acetyl-L-serine; O-Phospho-L-serine; O-Acetyl-L-homoserine; O-Phospho-L-homoserine; O-Succinyl-L-homoserine; S-Adenosylmethioninamine; 4-Methylthio-2-oxobutanoic acid; 1-Aminocyclopropane-1-carboxylate; L-Homocystine; Thiocysteine; Dehydroalanine; L-Cystathionine; (S)-2-Aminobutanoate; L-Methionine S-oxide; 4-Phospho-L-aspartate; 5-Methylthio-D-ribose; N-Formylmethionine; 3-Phosphonooxypyruvate; S-Inosyl-L-homocysteine; S-Ribosyl-L-homocysteine; S-Methyl-5-thio-D-ribose 1-phosphate; S-Methyl-5-thio-D-ribulose 1-phosphate; Nicotianamine; Aminoacyl-L-methionine; S-Glutathionyl-L-cysteine; 3-Sulfinylpyruvate; 3-Sulfopyruvate; 3-Mercaptolactate; S-Sulfo-L-cysteine; Ethylene; 3-(Methylthio)propanoate; Sulfur dioxide; 1-Deoxy-D-xylulose 5-phosphate; HSO3-; (S)-3-Sulfolactate; (2R)-3-Sulfolactate; 1,2-Dihydroxy-5-(methylthio)pent-1-en-3-one; 2,3-Diketo-5-methylthiopentyl-1-phosphate; 2-Hydroxy-3-keto-5-methylthiopentenyl-1-phosphate; N-Acyl-L-homoserine lactone; 5'-S-Methyl-5'-thioinosine; gamma-L-Glutamyl-L-2-aminobutyrate; Ophthalmate; S-Methyl-1-thio-D-xylulose 5-phosphate

The pathway described above: Cysteine and methionine metabolism - Anthonomus grandis grandis (boll weevil)
KEGG pathway agrg00270
Class: Metabolism > Amino acid metabolism

Cysteine and methionine are sulfur-containing amino acids. Cysteine is synthesized from serine through different pathways in different organism groups. In bacteria and plants, cysteine is converted from serine (via acetylserine) by transfer of hydrogen sulfide. In animals, methionine-derived homocysteine is used as sulfur source and its condensation product with serine (cystathionine) is converted to cysteine. Cysteine is metabolized to pyruvate in multiple routes. Methionine is an essential amino acid, which animals cannot synthesize. In bacteria and plants, methionine is synthesized from aspartate. S-Adenosylmethionine (SAM), synthesized from methionine and ATP, is a methyl group donor in many important transfer reactions including DNA methylation for regulation of gene expression. SAM may also be used to regenerate methionine in the methionine salvage pathway.

Modules complete in this genome
Methionine degradation (M00035)
Cysteine biosynthesis, homocysteine + serine => cysteine (M00338)

Related pathways
Glycolysis / Gluconeogenesis; Alanine, aspartate and glutamate metabolism; Glycine, serine and threonine metabolism; Valine, leucine and isoleucine biosynthesis; Taurine and hypotaurine metabolism; Glutathione metabolism; Pyruvate metabolism; Propanoate metabolism; Pantothenate and CoA biosynthesis; Terpenoid backbone biosynthesis; Sulfur metabolism
